MapMan bin: DNA damage response > DNA damage sensing and signalling > DNA damage checkpoint activation > 9-1-1 DNA damage sensor complex > component HUS1
Species: Prasinoderma coloniale
Database: MapMan bin assignment (PLAZA 5.0)
Identifier: 14.1.3.2.3
Parent bin: DNA damage response > DNA damage sensing and signalling > DNA damage checkpoint activation > 9-1-1 DNA damage sensor complex

Genes assigned to this bin (1):
- PRCOL_00003381
